Organism: Planococcus citreus. Proteins placed by automatic annotation (unreviewed entries).

Sub-pathway: acetyl-CoA from myo-inositol
Step 7 of 7: methylmalonate-semialdehyde dehydrogenase (CoA acylating) (EC 1.2.1.27). Genes: iolA (DFR62_2202, A0A497YLF6)
  3-oxopropanoate + NAD(+) + CoA + H2O = hydrogencarbonate + acetyl-CoA + NADH + H(+) [RHEA:76615]
  2-methyl-3-oxopropanoate + NAD(+) + CoA + H2O = propanoyl-CoA + hydrogencarbonate + NADH + H(+) [RHEA:20804]

Pathway: myo-inositol degradation into acetyl-CoA (polyol metabolism) in Planococcus citreus.
